L-phenylalanine degradation in Ruegeria conchae

Class: Amino-acid degradation. Proteins placed by automatic annotation (unreviewed entries).

Other members. Genes: CLV75_1733 (A0A497ZN05)
